Sulfur metabolism in Micrococcus terreus CGMCC 1 7054
Subsystem of EMBL GEMs Micrococcus terreus CGMCC 1 7054, a genome-scale metabolic model of Micrococcus terreus CGMCC 1 7054. It holds 4 reactions and 4 genes.
The model file names no subsystems; reactions are grouped by the subsystem or pathway that their identifiers have in BiGG, VMH, KEGG or MetaCyc, so a group may be only a fragment of its pathway.

- Reduced FMN + O2 + Taurine -> Aminoacetaldehyde + FMN + H+ + H2O + Sulfite in the cytosol. FMNH2 dependent monooxygenase, encoded by WP_091697792.1.
- Aminoacetaldehyde + H2O + NAD+ -> Glycine + 2 H+ + NADH in the cytosol. Aminoacetaldehyde oxidation, encoded by WP_091698341.1.
- H2O + Bimane conjugated mycothiol (mtb) -> 1D-myo-inositol 2-deoxy-D-glucopyranoside + Acetyl-cystine-bimane in the cytosol. MSHAMID, encoded by WP_091698161.1.
- Acetyl-CoA + Cys-1D-myo-inositol 2-deoxy-D-glucopyranoside -> CoA + Mycothiol (reduced) in the cytosol. Mycothiol synthase, encoded by WP_091692778.1.

Genes: WP_091698341.1, WP_091697792.1, WP_091698161.1, WP_091692778.1